Plant organogenesis > vascular system formation > phloem differentiation > coordination > transcriptional regulatory module
Solanum tuberosum, MapMan bin assignment (Mercator4 v7, UniTato)

Identifier: 29.4.3.1.2
Parent bin: Plant organogenesis > vascular system formation > phloem differentiation > coordination
Child terms with annotated genes: 29 > 4 > 3 > 1 > 2 > 1 (5); Plant organogenesis > vascular system formation > phloem differentiation > coordination > transcriptional regulatory module > regulatory component *(SMXL5) (1)

29 > 4 > 3 > 1 > 2 > 1 (5):
- Soltu.DM.01G000210
- Soltu.DM.04G003730
- Soltu.DM.01G000200
- Soltu.DM.04G004020
- Soltu.DM.05G013410

Plant organogenesis > vascular system formation > phloem differentiation > coordination > transcriptional regulatory module > regulatory component *(SMXL5) (1):
Soltu.DM.07G006840
